# Coenzyme metabolism > tetrapyrrol biosynthesis > protoporphyrin IX formation

Organism: Magnolia biondii
Source: MapMan bin assignment (PLAZA 5.0)

Coenzyme metabolism > tetrapyrrol biosynthesis > protoporphyrin IX formation > uroporphyrinogen III decarboxylase (2):
MBI06_g29323_MAGBIO, MBI15_g22072_MAGBIO

Coenzyme metabolism > tetrapyrrol biosynthesis > protoporphyrin IX formation > coproporphyrinogen III oxidase activities (2):
MBI06_g38704_MAGBIO, MBI18_g38427_MAGBIO

Coenzyme metabolism > tetrapyrrol biosynthesis > protoporphyrin IX formation > protoporphyrinogen IX oxidase (1):
MBI18_g03841_MAGBIO

Identifier: 7.12.4
Parent bin: Coenzyme metabolism > tetrapyrrol biosynthesis
Child terms with annotated genes: Coenzyme metabolism > tetrapyrrol biosynthesis > protoporphyrin IX formation > uroporphyrinogen III decarboxylase (2); Coenzyme metabolism > tetrapyrrol biosynthesis > protoporphyrin IX formation > coproporphyrinogen III oxidase activities (2); Coenzyme metabolism > tetrapyrrol biosynthesis > protoporphyrin IX formation > protoporphyrinogen IX oxidase (1)
